Heme O biosynthesis in Nonomuraea turkmeniaca

Class: Porphyrin-containing compound metabolism. Proteins placed by automatic annotation (unreviewed entries).

Sub-pathway: heme O from protoheme
Step 1 of 1: heme o synthase (EC 2.5.1.141). Genes: ctaB (ETD86_12555, A0A5S4FNC6)
  heme b + (2E,6E)-farnesyl diphosphate + H2O = Fe(II)-heme o + diphosphate [RHEA:28070]
